A KEGG organism pathway
Organism: Lacticaseibacillus zeae (Prokaryotes > Bacteria > Bacilli > Lacticaseibacillus)
Genes are placed on KEGG's reference pathway by orthology. The organism may not use every step.

Genes
nth (KG087_07120): endonuclease III [K10773; EC 3.2.2.-, 4.2.99.18]
KG087_04680: uracil-DNA glycosylase [K03648; EC 3.2.2.27]
mutY (KG087_03205): A/G-specific adenine glycosylase [K03575; EC 3.2.2.31]
KG087_07350: DNA-3-methyladenine glycosylase [K03652; EC 3.2.2.21]
mutM (KG087_08160): bifunctional DNA-formamidopyrimidine glycosylase/DNA-(apurinic or apyrimidinic site) lyase [K10563; EC 3.2.2.23, 4.2.99.18]
KG087_02150: DNA-3-methyladenine glycosylase I [K01246; EC 3.2.2.20]
KG087_10340: DNA-3-methyladenine glycosylase I [K01246; EC 3.2.2.20]
xth (KG087_04710): exodeoxyribonuclease III [K01142; EC 3.1.11.2]
KG087_07285: deoxyribonuclease IV [K01151; EC 3.1.21.2]
polA (KG087_08165): DNA polymerase I [K02335; EC 2.7.7.7]
recJ (KG087_07405): single-stranded-DNA-specific exonuclease RecJ [K07462; EC 3.1.-.-]
ligA (KG087_05080): NAD-dependent DNA ligase LigA [K01972; EC 6.5.1.2]

The pathway described above: Base excision repair - Lacticaseibacillus zeae
KEGG pathway lze03410
Class: Genetic Information Processing > Replication and repair
